Lipid metabolism > glycerolipid biosynthesis > phosphatidate > plastidial phosphatidate biosynthesis > lysophosphatidate acyltransferase (ATS2)
Cardamine hirsuta, MapMan bin assignment (PLAZA 5.0)

Identifier: 5.2.1.1.3
Parent bin: Lipid metabolism > glycerolipid biosynthesis > phosphatidate > plastidial phosphatidate biosynthesis

Genes assigned to this bin (1):
- CARHR238450
